Pathway: Polyketide sugar unit biosynthesis - Comamonas resistens
KEGG pathway crj00523
Organism: Comamonas resistens (Prokaryotes > Bacteria > Betaproteobacteria > Comamonas)
The steps and any description are KEGG's general ones. This genome's genes are matched to them by orthology.
Class: Metabolism > Metabolism of terpenoids and polyketides

dTDP-L-Rha biosynthesis, Glc-1P => dTDP-L-Rha (module M00793, complete in this genome):
1) D-Glucose 1-phosphate => dTDP-glucose. dTTP + D-Glucose 1-phosphate <=> Diphosphate + dTDP-glucose (R02328, EC 2.7.7.24). Catalysed by glucose-1-phosphate thymidylyltransferase: rfbA (QMY55_20890).
2) dTDP-glucose => dTDP-4-oxo-6-deoxy-D-glucose. dTDP-glucose <=> dTDP-4-oxo-6-deoxy-D-glucose + H2O (R06513, EC 4.2.1.46). Catalysed by dTDP-glucose 4,6-dehydratase: rfbB (QMY55_20900).
3) dTDP-4-oxo-6-deoxy-D-glucose <=> dTDP-4-dehydro-beta-L-rhamnose (R06514, EC 5.1.3.13). Catalysed by dTDP-4-dehydrorhamnose 3,5-epimerase: rfbC (QMY55_20885).
4) dTDP-4-dehydro-beta-L-rhamnose => dTDP-L-rhamnose. dTDP-L-rhamnose + NADP+ <=> dTDP-4-dehydro-beta-L-rhamnose + NADPH + H+ (R02777, EC 1.1.1.133). Catalysed by dTDP-4-dehydrorhamnose reductase: rfbD (QMY55_20895).

Modules complete in this genome:
dTDP-L-Rha biosynthesis, Glc-1P => dTDP-L-Rha (M00793)
